MapMan bin: Cell cycle organisation > mitosis and meiosis > sister chromatid separation > cohesin loading > SCC2-SCC4 adherin complex > adherin (SCC4)
Species: Actinidia chinensis
Database: MapMan bin assignment (PLAZA 5.0)
Identifier: 13.3.4.2.1.2
Parent bin: Cell cycle organisation > mitosis and meiosis > sister chromatid separation > cohesin loading > SCC2-SCC4 adherin complex

Genes assigned to this bin (1):
- Actinidia34511
